Organism: Zoysia japonica ssp. nagirizaki
Source: MapMan bin assignment (PLAZA 5.0)

Genes assigned to this bin (3):
- Zjn_sc00076.1.g00600.1.cf.mkhc
- Zjn_sc00076.1.g00610.1.sm.mkhc
- Zjn_sc00076.1.g00580.1.sm.mkhc

MapMan bin: Protein translocation > nucleus > nucleocytoplasmic transport > nuclear pore complex (NPC) > inner ring > scaffold nucleoporin (NUP188)
Identifier: 23.5.1.1.2.2
Parent bin: Protein translocation > nucleus > nucleocytoplasmic transport > nuclear pore complex (NPC) > inner ring
